Pathway: Lysine degradation - Salicibibacter cibi
KEGG pathway scib00310
Organism: Salicibibacter cibi (Prokaryotes > Bacteria > Bacilli > Salicibibacter)
Genes are placed on KEGG's reference pathway by orthology. The organism may not use every step.
Class: Metabolism > Amino acid metabolism

## Reactions
- 5-Aminopentanoate <=> 5-Oxopentanoate. 5-Aminopentanoate + 2-Oxoglutarate <=> 5-Oxopentanoate + L-Glutamate (R02274, EC 2.6.1.48). Catalysed by 4-aminobutyrate aminotransferase / (S)-3-amino-2-methylpropionate transaminase / 5-aminovalerate transaminase: gabT (HUG20_06915).
- 5-Oxopentanoate <=> Glutarate. 5-Oxopentanoate + NAD+ + H2O <=> Glutarate + NADH + H+ (R02401, EC 1.2.1.20). Catalysed by succinate-semialdehyde dehydrogenase / glutarate-semialdehyde dehydrogenase: HUG20_11290, HUG20_11835, HUG20_18805.
- (S)-2-Hydroxyglutarate => 2-Oxoglutarate. (S)-2-Hydroxyglutarate + Quinone <=> 2-Oxoglutarate + Hydroquinone (R12217, EC 1.1.5.13). Catalysed by (S)-2-hydroxyglutarate dehydrogenase: lhgO (HUG20_04645).
- Acetoacetyl-CoA => Acetyl-CoA. 2 Acetyl-CoA <=> CoA + Acetoacetyl-CoA (R00238, EC 2.3.1.9). Catalysed by acetyl-CoA C-acetyltransferase: HUG20_09510, HUG20_10445, HUG20_10555, HUG20_10595, HUG20_10630, HUG20_11705, HUG20_11895, HUG20_18330.
- [Dihydrolipoyllysine-residue succinyltransferase] S-glutaryldihydrolipoyllysine => Glutaryl-CoA. Glutaryl-CoA + Enzyme N6-(dihydrolipoyl)lysine <=> CoA + [Dihydrolipoyllysine-residue succinyltransferase] S-glutaryldihydrolipoyllysine (R02571, EC 2.3.1.61). Catalysed by 2-oxoglutarate dehydrogenase E2 component (dihydrolipoamide succinyltransferase): odhB (HUG20_08805).
- Enzyme N6-(dihydrolipoyl)lysine => Enzyme N6-(lipoyl)lysine. Enzyme N6-(dihydrolipoyl)lysine + NAD+ <=> Enzyme N6-(lipoyl)lysine + NADH + H+ (R07618, EC 1.8.1.4). Catalysed by dihydrolipoyl dehydrogenase: lpdA (HUG20_07750), lpdA (HUG20_12660).
- D-Lysine <=> 6-Amino-2-oxohexanoate. D-Lysine + 2-Oxo acid <=> 6-Amino-2-oxohexanoate + D-Amino acid (R02851, EC 2.6.1.21). Catalysed by D-alanine transaminase: dat (HUG20_07575).
- 4-Trimethylammoniobutanal => 4-Trimethylammoniobutanoate. 4-Trimethylammoniobutanal + NAD+ + H2O <=> 4-Trimethylammoniobutanoate + NADH + H+ (R03283, EC 1.2.1.3). Catalysed by aldehyde dehydrogenase (NAD+): HUG20_13170, HUG20_02995.
